AGORA2 Neisseria mucosa C102: Nucleotide salvage pathway
Organism: Neisseria mucosa C102
4 reactions and 6 genes.
Reactions are grouped by the subsystem they have in other AGORA2 strains.

1. Adenine Phosphoribosyltransferase, EC 2.4.2.7, 2.4.2.8
   Adenine + 5-Phospho-alpha-D-ribose 1-diphosphate => AMP + Diphosphate  (cytoplasm)
   Genes: HMPREF0604_RS00820 or WP_003745823.1

2. Guanine Phosphoribosyltransferase, EC 2.4.2.22, 2.4.2.7, 2.4.2.8
   Guanine + 5-Phospho-alpha-D-ribose 1-diphosphate => GMP + Diphosphate  (cytoplasm)
   Genes: WP_003747943.1 or HMPREF0604_RS06320

3. Hypoxanthine Phosphoribosyltransferase (Hypoxanthine), EC 2.4.2.8
   Hypoxanthine + 5-Phospho-alpha-D-ribose 1-diphosphate => IMP + Diphosphate  (cytoplasm)
   Genes: WP_003747943.1 or HMPREF0604_RS06320

4. uracil phosphoribosyltransferase, EC 2.4.2.9
   5-Phospho-alpha-D-ribose 1-diphosphate + uracil => Diphosphate + UMP  (cytoplasm)
   Genes: unknown gene and (WP_003746048.1 or HMPREF0604_RS01440)